Glyoxylate cycle in Jiella pacifica

Class: Carbohydrate metabolism. Proteins placed by automatic annotation (unreviewed entries).

Sub-pathway: (S)-malate from isocitrate
Step 2 of 2: malate synthase (EC 2.3.3.9). Genes: glcB (GTK09_22325, A0A6N9TE69)
  glyoxylate + acetyl-CoA + H2O = (S)-malate + CoA + H(+) [RHEA:18181]
